Glycine biosynthesis in Pseudomonas borbori

Class: Amino-acid biosynthesis. Proteins placed by automatic annotation (unreviewed entries).

Sub-pathway: glycine from L-serine
Step 1 of 1: glycine hydroxymethyltransferase (EC 2.1.2.1). Genes: glyA (SAMN05216190_10626, A0A1I5N8G5), glyA (SAMN05216190_11442, A0A1I5RXE8)
  (6R)-5,10-methylene-5,6,7,8-tetrahydrofolate + glycine + H2O = (6S)-5,6,7,8-tetrahydrofolate + L-serine [RHEA:15481]
